# Caprolactam degradation - Shewanella spartinae
KEGG pathway sspa00930
Organism: Shewanella spartinae (Prokaryotes > Bacteria > other Gammaproteobacteria > Shewanella)
Genes are placed on KEGG's reference pathway by orthology. The organism may not use every step.
Class: Metabolism > Xenobiotics biodegradation and metabolism

Reactions:
5-Carboxy-2-pentenoyl-CoA => (3S)-3-Hydroxyadipyl-CoA. 5-Carboxy-2-pentenoyl-CoA + H2O <=> (3S)-3-Hydroxyadipyl-CoA (R06942, EC 4.2.1.17). Catalysed by 3-hydroxyacyl-CoA dehydrogenase / enoyl-CoA hydratase / 3-hydroxybutyryl-CoA epimerase: fadJ (K0I31_12650); 3-hydroxyacyl-CoA dehydrogenase / enoyl-CoA hydratase / 3-hydroxybutyryl-CoA epimerase / enoyl-CoA isomerase: fadB (K0I31_00095).
(3S)-3-Hydroxyadipyl-CoA => 3-Oxoadipyl-CoA. (3S)-3-Hydroxyadipyl-CoA + NAD+ <=> 3-Oxoadipyl-CoA + NADH + H+ (R06941, EC 1.1.1.35). Catalysed by 3-hydroxyacyl-CoA dehydrogenase / enoyl-CoA hydratase / 3-hydroxybutyryl-CoA epimerase: fadJ; 3-hydroxyacyl-CoA dehydrogenase / enoyl-CoA hydratase / 3-hydroxybutyryl-CoA epimerase / enoyl-CoA isomerase: fadB.
